Trehalose biosynthesis in Salinibacterium amurskyense

Class: Glycan biosynthesis. Proteins placed by automatic annotation (unreviewed entries).

Member: alpha,alpha-trehalose-phosphate synthase (UDP-forming) (EC 2.4.1.15). Genes: CLV85_1036 (A0A2M9D8N8)
  D-glucose 6-phosphate + UDP-alpha-D-glucose = alpha,alpha-trehalose 6-phosphate + UDP + H(+) [RHEA:18889]
Member: trehalose-phosphatase (EC 3.1.3.12). Genes: CLV85_1037 (A0A2M9D824)
  alpha,alpha-trehalose 6-phosphate + H2O = alpha,alpha-trehalose + phosphate [RHEA:23420]
